Sphingolipid metabolism - Sulfitobacter mediterraneus
KEGG pathway smed00600
Organism: Sulfitobacter mediterraneus (Prokaryotes > Bacteria > Alphaproteobacteria > Sulfitobacter)
Projected from a reference pathway through KEGG orthologs, so not all of it need apply to this organism.
Class: Metabolism > Lipid metabolism

## Reactions
* Digalactosylceramide => Galactosylceramide. Digalactosylceramide + H2O <=> Galactosylceramide + D-Galactose (R04019, EC 3.2.1.22). Catalysed by alpha-galactosidase: JNX03_16740.
* alpha-D-Galactosyl-(1->4)-beta-D-galactosyl-(1->4)-beta-D-glucosyl-(1<->1)-ceramide => Lactosylceramide. alpha-D-Galactosyl-(1->4)-beta-D-galactosyl-(1->4)-beta-D-glucosyl-(1<->1)-ceramide + H2O <=> D-Galactose + Lactosylceramide (R03618, EC 3.2.1.22). Catalysed by alpha-galactosidase: JNX03_16740.
